Organism: Manihot esculenta. PlantSEED functional roles with their genes and reactions; genes were assigned by protein similarity to curated Arabidopsis enzymes.

GTP cyclohydrolase II (EC 3.5.4.25)
  genes: cassava4.1_033076m, cassava4.1_004858m, cassava4.1_004580m, cassava4.1_030693m, cassava4.1_009250m
  3 H2O + GTP => PPi + Formate + 2 H+ + 2,5-Diamino-6-(5'-phosphoribosylamino)-4-pyrimidineone
Diaminohydroxyphosphoribosylaminopyrimidine deaminase (EC 3.5.4.26)
  genes: cassava4.1_007935m, cassava4.1_004171m
  H2O + H+ + 2,5-Diamino-6-(5'-phosphoribosylamino)-4-pyrimidineone => NH3 + 5-Amino-6--5-phosphoribosylaminouracil
5-amino-6-(5-phosphoribosylamino)uracil reductase (EC 1.1.1.193)
  genes: cassava4.1_007935m, cassava4.1_004171m
  NADP + 5-Amino-6--5-phosphoribitylaminouracil <=> NADPH + H+ + 5-Amino-6--5-phosphoribosylaminouracil
6,7-dimethyl-8-ribityllumazine synthase (EC 2.5.1.78)
  genes: cassava4.1_015762m
  4--1-D-Ribitylamino-5-aminouracil + 3-4-dihydroxy-2-butanone4-phosphate => 2 H2O + Phosphate + 6-7-Dimethyl-8--1-D-ribityllumazine
Riboflavin synthase eubacterial/eukaryotic (EC 2.5.1.9)
  genes: cassava4.1_013511m, cassava4.1_031081m
  2 6-7-Dimethyl-8--1-D-ribityllumazine => Riboflavin + 4--1-D-Ribitylamino-5-aminouracil
Riboflavin kinase (EC 2.7.1.26)
  genes: cassava4.1_009607m, cassava4.1_024679m, cassava4.1_030929m
  ATP + Riboflavin <=> ADP + FMN + H+
FMN adenylyltransferase (EC 2.7.7.2)
  genes: cassava4.1_009776m
  ATP + FMN + H+ <=> PPi + FAD
FMN adenylyltransferase, type 2 eukaryotic (EC 2.7.7.2)
  genes: cassava4.1_005864m
  ATP + FMN + H+ <=> PPi + FAD
FAD pyrophosphatase (EC 3.6.1.18)
  genes: cassava4.1_013037m
  H2O + FAD => AMP + FMN + 2 H+
FMN hydrolase, high substrate specificity (EC 3.1.3.-)
  genes: cassava4.1_030650m, cassava4.1_027694m
  H2O + FMN => Phosphate + Riboflavin
3,4-dihydroxy-2-butanone 4-phosphate synthase (EC 4.1.99.12)
  genes: cassava4.1_033076m, cassava4.1_004858m, cassava4.1_004580m, cassava4.1_030693m, cassava4.1_009250m
  D-Ribulose5-phosphate => Formate + H+ + 3-4-dihydroxy-2-butanone4-phosphate

PlantSEED subsystem: Riboflavin, FMN and FAD biosynthesis.
Class: Cofactors
MetaCyc pathways covered: flavin biosynthesis I (bacteria and plants)